L-phenylalanine biosynthesis in Colletotrichum gloeosporioides

Class: Amino-acid biosynthesis. Proteins placed by automatic annotation (unreviewed entries).

Sub-pathway: phenylpyruvate from prephenate
Step 1 of 1: prephenate dehydratase (EC 4.2.1.51). Genes: GCG54_00006034 (A0A8H4CM36)
  prephenate + H(+) = 3-phenylpyruvate + CO2 + H2O [RHEA:21648]
